Predicted complex CHRNB3-TYRO3
Organism: Homo sapiens
Complex Portal accession: CPX-20398

Components:
1. CHRNB3 (Neuronal acetylcholine receptor subunit beta-3, UniProt Q05901)
2. TYRO3 (Tyrosine-protein kinase receptor TYRO3, UniProt Q06418)

hu.MAP: huMAP3_03975.1
Evidence: machine learning method evidence used in automatic assertion (ECO:0008004)